EMBL GEMs Streptomyces sparsogenes ATCC 25498: genome-scale metabolic model of Streptomyces sparsogenes ATCC 25498
Built automatically with CarveMe from the RefSeq genome (Machado et al. 2018, PMID 30192979).

The model has 1892 reactions, 1317 metabolites and 1108 genes. Metabolites by compartment: cytosol 891, periplasm 214, extracellular space 212.
The model file names no subsystems; reactions are grouped by the subsystem or pathway that their identifiers have in BiGG, VMH, KEGG or MetaCyc, so a group may be only a fragment of its pathway.

Subsystems (reactions, genes):
- Exchange and demand reactions: 213, 0
- Transport, Inner Membrane: 141, 88
- Cell Envelope Biosynthesis: 128, 64
- Cofactor and Prosthetic Group Biosynthesis: 120, 121
- Alternate Carbon Metabolism: 106, 116
- Glycerophospholipid metabolism: 102, 21
- Transport, Outer Membrane Porin: 98, 2
- Transport: 96, 117
- Nucleotide Salvage Pathway: 90, 73
- Membrane Lipid Metabolism: 51, 37
- Arginine and proline metabolism: 44, 47
- Transport, extracellular: 41, 31
- Lipopolysaccharide Biosynthesis / Recycling: 31, 9
- Inorganic Ion Transport and Metabolism: 30, 20
- Murein Recycling: 28, 18
- Reactions with no subsystem: 24, 16
- Purine and Pyrimidine Biosynthesis: 21, 29
- Transport, Outer Membrane: 20, 2
- Tyrosine, Tryptophan, and Phenylalanine Metabolism: 19, 22
- Valine, leucine, and isoleucine metabolism: 18, 19
- Methionine Metabolism: 18, 13
- Glycolysis / Gluconeogenesis: 18, 34
- Histidine metabolism: 17, 20
- Oxidative Phosphorylation: 17, 32
- Carbohydrates and related molecules: 16, 12
- Threonine and Lysine Metabolism: 14, 27
- Folate Metabolism: 14, 13
- Nitrogen metabolism: 13, 15
- Membrane Metabolism: 13, 5
- Murein Biosynthesis: 12, 6
- Fatty Acid Metabolism: 12, 9
- Pyruvate metabolism: 11, 12
- Citric Acid Cycle: 11, 20
- Vitamins and Cofactor Biosynthesis: 11, 10
- Glycine and Serine Metabolism: 10, 17
- Pentose phosphate pathway: 10, 12
- Cysteine Metabolism: 9, 15
- Amino acids and related molecules: 8, 7
- Tyrosine metabolism: 7, 7
- Anaplerotic Reactions: 7, 7
- Alanine and Aspartate Metabolism: 6, 18
- Sulfur metabolism: 6, 4
- Lysine metabolism: 6, 8
- Aromatic Compound degradation: 6, 2
- Fatty acid activation: 6, 7
- Central Metabolism: 6, 10
- Xylan Metabolism: 6, 4
- Glutamate metabolism: 6, 11
- 4 hydroxyphenylacetate catabolism: 5, 6
- Lipids: 5, 4
- Other Amino Acid Metabolism: 5, 6
- Valine, leucine and isoleucine degradation: 5, 3
- Glucan Metabolism: 5, 4
- TCA cycle: 4, 4
- Redox Metabolism: 4, 7
- Methylglyoxal Metabolism: 4, 6
- Starch and sucrose metabolism: 4, 4
- Membrane bioenergetics: 4, 5
- Polyprenyl Metabolism: 4, 2
- Fructose and mannose metabolism: 4, 8
- Galactose metabolism: 4, 2
- Aromatic Acid Breakdown: 3, 2
- Fatty Acid Degradation: 3, 7
- Propanoate metabolism: 3, 9
- Butanoate metabolism: 3, 5
- Nucleotide Metabolism: 3, 3
- Amino Acid Metabolism: 3, 5
- Glycerolipid metabolism: 3, 5
- Glycine, serine and threonine metabolism: 3, 4
- Putative Transporters: 3, 3
- Pyrimidine metabolism: 3, 2
- Phosphate and sulfur: 3, 1
- Glyoxylate and dicarboxylate metabolism: 3, 6
- Glyoxylate Metabolism: 3, 3
- Glycine, serine, alanine, and threonine metabolism: 3, 4
- Glycolysis: 2, 2
- Nucleotides: 2, 3
- Purine synthesis: 2, 1
- Coenzymes and prosthetic groups: 2, 2
- Folate biosynthesis: 2, 1
- Pyrimidine catabolism: 2, 1
- Riboflavin metabolism: 2, 3
- Energy Metabolism: 2, 3
- Glutathione metabolism: 2, 2
- Channel-type facilitator: 2, 2
- Laminarine Metabolism: 2, 3
- Mannitol Metabolism: 2, 1
- Sugar Metabolism: 2, 2
- NAD Metabolism: 2, 1
- Biomass and maintenance functions: 2, 3
- Gluconeogenesis: 2, 4
- Respiration: 2, 2
- Benzoate degradation: 1, 2
- Urea cycle and metabolism of amino groups: 1, 1
- Aromatic Compounds Degradation, B Ketoadipate pathway: 1, 1
- Aminosugars metabolism: 1, 1
- Transport of unknown mechanism: 1, 0
- IMP Biosynthesis: 1, 3
- Stickland Reaction: 1, 0
- Ubiquinone Biosynthesis: 1, 1
- ATP-driven transport: 1, 3
- Urea cycle/amino group metabolism: 1, 1
- Alternate Carbon and Nitrogen source, Amines and Polyamines Metabolism: 1, 1
- UTP/CTP de novo Synthesis: 1, 1
- Phenylacetyl-CoA pathway: 1, 3
- Cellulose Metabolism: 1, 1
- Methane metabolism: 1, 2
- Wood Ljungadhl Pathway: 1, 1
- Iron uptake and metabolism: 1, 0
- Respiratory chain: 1, 2
- One carbon pool by folate: 1, 2
- Terpenoid backbone biosynthesis: 1, 1
- Inositol phosphate metabolism: 1, 1
- 1 2 Propanediol Catabolism: 1, 1
- Inositol Metabolism: 1, 1
- Nicotinate and nicotinamide metabolism: 1, 1
- Purine metabolism: 1, 1
- Other: 1, 0
- Nitrite metabolism: 1, 1
- Phenylalanine metabolism: 1, 5
- CoA Biosynthesis: 1, 1
- Vitamin B6 metabolism: 1, 1
- Pyridoxine Metabolism: 1, 1
- Raffinose Metabolism: 1, 1
- Alternate Carbon source: 1, 1
- Secondary transporters: 1, 0
- Cofactor Metabolism: 1, 1
- Alanine, aspartate and glutamate metabolism: 1, 0
- Oxidoreduction of electron transfer metabolites: 1, 1
- Lipopolysaccharide biosynthesis: 1, 1
- Cofactor and Prosthetic Group Metabolism: 1, 5
- Tryptophan metabolism: 1, 3
- UREA CYCLE: 1, 3
- Nucleotides and nucleic acids: 1, 0

Biomass reaction Biomass reaction: 0.000215957 10-Formyltetrahydrofolate + 0.497466 L-Alanine + 0.000215957 S-Adenosyl-L-methionine + 0.286451 L-Arginine + 0.233442 L-Asparagine + 0.233442 L-Aspartate + 52.4155 ATP + 0.00504062 Calcium + 0.00504062 Chloride + 0.000557809 Coenzyme A + 9.68419e-05 Co2+ + 0.129292 CTP + 0.000686609 Cu2+ + 0.0886878 L-Cysteine + 0.0253397 DATP + 0.0261638 DCTP + 0.0261638 DGTP + 0.0253397 DTTP + 0.000215957 Flavin adenine dinucleotide oxidized + 0.00650293 Fe2+ + 0.00756142 Fe3+ + 0.254849 L-Glutamine + 0.254849 L-Glutamate + 0.59329 Glycine + 0.208303 GTP + 47.0666 H2O + 0.0917461 L-Histidine + 0.281354 L-Isoleucine + 0.189029 Potassium + 0.436303 L-Leucine + 0.332324 L-Lysine + 0.148832 L-Methionine + 0.00840103 Magnesium + 0.000215957 5,10-Methylenetetrahydrofolate + 0.000669178 Mn2+ + 9.68419e-05 Menaquinol 8 + 0.00177318 Nicotinamide adenine dinucleotide + 0.000432883 Nicotinamide adenine dinucleotide phosphate + 0.179414 L-Phenylalanine + 0.214074 L-Proline + 0.000215957 Pyridoxal 5'-phosphate + 0.000215957 Riboflavin + 0.208977 L-Serine + 0.004201 Sulfate + 0.000215957 5,6,7,8-Tetrahydrofolate + 0.000215957 Thiamine diphosphate + 0.245675 L-Threonine + 0.0550478 L-Tryptophan + 0.133541 L-Tyrosine + 0.0968419 Undecaprenyl-diphospho-N-acetylmuramoyl-(N-acetylglucosamine)-L-ala-D-glu-meso-2,6-diaminopimeloyl-D-ala-D-ala + 0.139553 UTP + 0.409798 L-Valine + 0.000330231 Zinc => 52.2462 ADP + 52.2462 H+ + 52.242 Phosphate + 0.749462 Diphosphate